Predicted complex PDCD1-SLC25A14-SLC25A28
Organism: Homo sapiens
Complex Portal accession: CPX-14579

Components:
SLC25A14 (Brain mitochondrial carrier protein 1, UniProt O95258)
PDCD1 (Programmed cell death protein 1, UniProt Q15116)
SLC25A28 (Mitoferrin-2, UniProt Q96A46)

hu.MAP: huMAP3_13219.1
Evidence: machine learning method evidence used in automatic assertion (ECO:0008004)